L-proline biosynthesis in Paenibacillus rhizovicinus

Class: Amino-acid biosynthesis. Proteins placed by automatic annotation (unreviewed entries).

Sub-pathway: L-glutamate 5-semialdehyde from L-glutamate
Step 1 of 2: glutamate 5-kinase (EC 2.7.2.11). Genes: proB (GZH47_28915, A0A6C0PCB4)
  L-glutamate + ATP = L-glutamyl 5-phosphate + ADP [RHEA:14877]
Step 2 of 2: glutamate-5-semialdehyde dehydrogenase (EC 1.2.1.41). Genes: proA (GZH47_28910, A0A6C0P7P4)
  L-glutamate 5-semialdehyde + phosphate + NADP(+) = L-glutamyl 5-phosphate + NADPH + H(+) [RHEA:19541]

Sub-pathway: L-glutamate 5-semialdehyde from L-ornithine
Step 1 of 1: ornithine aminotransferase (EC 2.6.1.13). Genes: rocD (GZH47_30080, A0A6C0PCH9)
  a 2-oxocarboxylate + L-ornithine = L-glutamate 5-semialdehyde + an L-alpha-amino acid [RHEA:13877]

Sub-pathway: L-proline from L-glutamate 5-semialdehyde
Step 1 of 1: pyrroline-5-carboxylate reductase (EC 1.5.1.2). Genes: proC (GZH47_28905, A0A6C0P738)
  L-proline + NAD(+) = (S)-1-pyrroline-5-carboxylate + NADH + 2 H(+) [RHEA:14105]
  L-proline + NADP(+) = (S)-1-pyrroline-5-carboxylate + NADPH + 2 H(+) [RHEA:14109]
Step 1 of 1: pyrroline-5-carboxylate reductase (EC 1.5.1.2). Genes: proC (GZH47_06215, A0A6C0P176)
  L-proline + NADP(+) = (S)-1-pyrroline-5-carboxylate + NADPH + 2 H(+) [RHEA:14109]
  L-proline + NAD(+) = (S)-1-pyrroline-5-carboxylate + NADH + 2 H(+) [RHEA:14105]
